# External stimuli response > pathogen > defense mechanisms > pathogen polygalacturonase inhibitor (PGIP)

Organism: Malus domestica
Source: MapMan bin assignment (PLAZA 5.0)

Genes assigned to this bin (2):
- MD14G1062500
- MD14G1062600

Identifier: 26.9.3.4
Parent bin: External stimuli response > pathogen > defense mechanisms
